Fatty acid and lipid metabolism

Organism: Pinus taeda
Source: Plant Reactome R-PTA-3906998; GO: lipid metabolic process (GO:0006629)

Inferred computationally, by protein orthology, from the curated rice pathway; names of forms and residue numbers follow that pathway's proteins.

Parent pathway: Metabolism and regulation
Child pathways:
- Choline biosynthesis I (followed by: Choline biosynthesis III)
- Choline biosynthesis III
- Acyl-CoA synthetase pathway
- Cholesterol biosynthesis I
- Cholesterol biosynthesis II (via 24,25-dihydrolanosterol)
- Cholesterol biosynthesis III (via desmosterol)
- Glycolipid desaturation
- Lipid-A-precursor biosynthesis
- Cardiolipin biosynthesis
- Phospholipid biosynthesis I
- Sphingolipid metabolism

Participating genes (sub-pathways included) (69): PITA_000000379-RA, PITA_000000851-RA, PITA_000001147-RA, PITA_000002658-RA, PITA_000003730-RA, PITA_000005729-RA, PITA_000007079-RA, PITA_000007413-RA, PITA_000008448-RA, PITA_000008521-RA, PITA_000010166-RA, PITA_000011436-RA, PITA_000011442-RA, PITA_000012452-RA, PITA_000012808-RA, PITA_000013002-RA, PITA_000016006-RA, PITA_000016008-RA, PITA_000017594-RA, PITA_000017595-RA, PITA_000018011-RA, PITA_000019030-RA, PITA_000021460-RA, PITA_000022177-RA, PITA_000023105-RA, PITA_000024281-RA, PITA_000025019-RA, PITA_000025939-RA, PITA_000027912-RA, PITA_000029758-RA, PITA_000030469-RA, PITA_000031832-RA, PITA_000032111-RA, PITA_000032780-RA, PITA_000034245-RA, PITA_000034953-RA, PITA_000035564-RA, PITA_000035667-RA, PITA_000036167-RA, PITA_000036766-RA, PITA_000042220-RA, PITA_000043403-RA, PITA_000047718-RA, PITA_000047924-RA, PITA_000048512-RA, PITA_000052155-RA, PITA_000056298-RA, PITA_000062382-RA, PITA_000062572-RA, PITA_000063151-RA, PITA_000063449-RA, PITA_000065293-RA, PITA_000065630-RA, PITA_000065925-RA, PITA_000066344-RA, PITA_000066593-RA, PITA_000066595-RA, PITA_000067416-RA, PITA_000068589-RA, PITA_000074596-RA, PITA_000075149-RA, PITA_000076175-RA, PITA_000076422-RA, PITA_000079121-RA, PITA_000081574-RA, PITA_000089264-RA, PITA_000092012-RA, PITA_000094810-RA, PITA_000096514-RA